Pathway: Taurine and hypotaurine metabolism - Brassica rapa (field mustard)
KEGG pathway brp00430
Organism: Brassica rapa (field mustard) (Eukaryotes > Plants > Eudicots > Mustard family)
Projected from a reference pathway through KEGG orthologs, so not all of it need apply to this organism.
Class: Metabolism > Metabolism of other amino acids

Reactions:
* L-Cysteate => Taurine. L-Cysteate <=> Taurine + CO2 (R01682, EC 4.1.1.15). Catalysed by glutamate decarboxylase: 103869654, 103831077, 103839037, 103840927, 103846253, 103851100, 103854027, 103839459, 103856243, 103856242.
* Taurine => 5-L-Glutamyl-taurine. (5-L-Glutamyl)-peptide + Taurine <=> Peptide + 5-L-Glutamyl-taurine (R01687, EC 2.3.2.2). Catalysed by gamma-glutamyltranspeptidase / glutathione hydrolase / leukotriene-C4 hydrolase: 103853781, 103851034, 103850940, 103828027, 103828028, 103835109, 103862145, 103861882.
* 3-Sulfino-L-alanine => Hypotaurine. 3-Sulfino-L-alanine <=> Hypotaurine + CO2 (R02466, EC 4.1.1.15). Catalysed by glutamate decarboxylase: 103869654, 103831077, 103839037, 103840927, 103846253, 103851100, 103854027, 103839459, 103856243, 103856242.
* Hypotaurine => Taurine. Hypotaurine + NADPH + H+ + Oxygen <=> Taurine + NADP+ + H2O (R12959, EC 1.8.1.-). Catalysed by dimethylaniline monooxygenase (N-oxide forming) / hypotaurine monooxygenase: 103835857, 103842778, 103842653, 103842655, 103872723.

Compounds on the reference map, across all species:
Pyruvate; Acetyl-CoA; L-Glutamate; 2-Oxoglutarate; Acetate; L-Alanine; Acetaldehyde; Sulfite; L-Cysteine; Acetyl phosphate; Taurine; L-Cysteate; Hypotaurine; Sulfoacetaldehyde; 3-Sulfino-L-alanine; Cysteamine; Taurocyamine; N-Phosphotaurocyamine; Taurocholate; 2-Hydroxyethanesulfonate; 5-L-Glutamyl-taurine; Aminoacetaldehyde; Sulfoacetate; Sulfoacetyl-CoA

Related pathways:
* Cysteine and methionine metabolism; Cyanoamino acid metabolism; Glutathione metabolism; Pyruvate metabolism; Sulfur metabolism
